Nitrate reduction (assimilation) in Mycolicibacterium helvum

Class: Nitrogen metabolism. Proteins placed by automatic annotation (unreviewed entries).

Member: assimilatory sulfite reductase (ferredoxin) (EC 1.8.7.1). Genes: MHEL_56750 (A0A7I7TDX3)
  hydrogen sulfide + 6 oxidized [2Fe-2S]-[ferredoxin] + 3 H2O = sulfite + 6 reduced [2Fe-2S]-[ferredoxin] + 7 H(+) [RHEA:23132]
